Viral life cycle - HIV-1 - Harpegnathos saltator (Jerdon's jumping ant)
KEGG pathway hst03250
Organism: Harpegnathos saltator (Jerdon's jumping ant) (Eukaryotes > Animals > Insects > Hymenoptera)
Projected from a reference pathway through KEGG orthologs, so not all of it need apply to this organism.
Class: Genetic Information Processing > Information processing in viruses

Interactions and regulation (reference wiring, genes placed by orthology):
- Key: -> activation, -| inhibition, => induced expression, =| repressed expression, --- binding, -+- dissociation, ..> indirect effect, -/- lost interaction, ... state change.
- Hrs --- TSG101
- Tnpo-SR --- Cpsf6
- Cpsf6 --- Tnpo-SR
- Ran --- emb
- Cdk9 phosphorylates Nelf-A group (Nelf-A, NELF-B, TH1, Nelf-E) and spt4/105186419 [SUPT5H]

Genes:
- BicD (105188055): protein bicaudal D isoform X1 [K18739]
- Jasper (105189214): PC4 and SFRS1-interacting protein isoform X1 [K25057]
- 105186779: putative peptidyl-prolyl cis-trans isomerase dodo isoform X1 [K09578; EC 5.2.1.8]
- Snr1 (105183156): SWI/SNF-related matrix-associated actin-dependent regulator of chromatin subfamily B member 1 [K11648]
- Cpsf6 (105187579): cleavage and polyadenylation specificity factor subunit CG7185 isoform X3 [K14398]
- Tnpo-SR (105187365): transportin-3 isoform X1 [K15436]
- 105186359: E3 SUMO-protein ligase RanBP2 [K12172; EC 2.3.2.-]
- 105182088: nuclear pore complex protein Nup153 [K14296]
- 105187319: histone acetyltransferase p300 isoform X1 [K04498; EC 2.3.1.48]
- 105189672: histone acetyltransferase KAT2A [K06062; EC 2.3.1.48]
- 105189674: histone acetyltransferase KAT2A [K06062; EC 2.3.1.48]
- Cdk9 (105185420): cyclin-dependent kinase 9 isoform X1 [K02211; EC 2.7.11.22, 2.7.11.23]
- 105189408: cyclin-T isoform X1 [K15188]
- Su(Tpl) (105181242): RNA polymerase II elongation factor Ell [K15183]
- ear (105188800): protein AF-9 [K15187]
- Nelf-A (105191975): negative elongation factor A [K15179]
- NELF-B (105192006): negative elongation factor B [K15180]
- TH1 (105182086): negative elongation factor D [K15181]
- Nelf-E (105185762): negative elongation factor E isoform X1 [K15182]
- spt4 (105192571): transcription elongation factor SPT4-A [K15171]
- 105186419: transcription elongation factor SPT5 [K15172]
- emb (105189432): exportin-1 [K14290]
- Ran (105183188): GTP-binding nuclear protein Ran [K07936]
- 105188026: furin-like protease 1 isoform X3 [K01349; EC 3.4.21.75]
- Hrs (105186135): hepatocyte growth factor-regulated tyrosine kinase substrate [K12182]
- TSG101 (105190953): tumor susceptibility gene 101 protein [K12183]
- Vps20 (105186776): charged multivesicular body protein 6 [K12195]
- shrb (105189394): charged multivesicular body protein 4b [K12194]
- ALiX (105185805): programmed cell death 6-interacting protein isoform X2 [K12200]
- Vps4 (105185614): vacuolar protein sorting-associated protein 4A [K12196]
